One subsystem of Path2Models BMID000000142260, a genome-scale metabolic model of Candidatus Nitrosopumilus koreensis AR1: 5 reactions and 4 genes.
The model assigns no subsystems; reactions are grouped by the KEGG pathway of their KEGG reaction, so a group may be only a fragment of its pathway. Arrows are two-way because the pipeline did not curate directions.

- (6R)-5,10-methylenetetrahydrofolate + H2O + glycine <-> L-serine + (6S)-5,6,7,8-tetrahydrofolate in the intracellular. 5,10-Methylenetetrahydrofolate:glycine hydroxymethyltransferase (EC 2.1.2.1), encoded by NKOR_RS09475 [NKOR_09535].
- H2O + gamma-Glutamyl-beta-cyanoalanine <-> H(+) + 3-cyano-L-alaninate + L-glutamate in the intracellular. (5-Glutamyl)-peptide:amino-acid 5-glutamyltransferase (EC 2.3.2.2), encoded by ggt [NKOR_07600].
- H2O + gamma-glutamyl-beta-aminopropiononitrile <-> β-aminopropionitrile + L-glutamate in the intracellular. gamma-Glutamyl-beta-aminopropiononitrile amidohydrolase (EC 2.3.2.2), encoded by ggt [NKOR_07600].
- H(+) + diphosphate(3-) + AMP + L-asparagine zwitterion <-> NH4(+) + ATP + L-aspartate(1-) in the intracellular. L-aspartate:ammonia ligase (AMP-forming) (EC 6.3.1.1, 6.3.5.4), encoded by NKOR_RS05215 [NKOR_05250] or NKOR_RS07900 [NKOR_07970].
- NH4(+) + L-aspartate(1-) <-> L-asparagine zwitterion + H2O in the intracellular. L-Asparagine amidohydrolase (EC 3.5.1.1, 3.5.1.38, 3.5.5.4), encoded by NKOR_RS05215 [NKOR_05250] or NKOR_RS07900 [NKOR_07970].

Subsystem: Cyanoamino acid metabolism